Organism: Oryza sativa ssp. indica
Source: MapMan bin assignment (PLAZA 5.0)

Genes assigned to this bin (2):
- OsR498G0816144700.01
- OsR498G0611893000.01

MapMan bin: Photosynthesis > photophosphorylation > chlororespiration > NADH dehydrogenase-like (NDH) complex > membrane subcomplex M > component NdhG
Identifier: 1.1.8.1.1.7
Parent bin: Photosynthesis > photophosphorylation > chlororespiration > NADH dehydrogenase-like (NDH) complex > membrane subcomplex M
